Organism: Homo sapiens

Components:
- AFP (Alpha-fetoprotein, UniProt P02771)
- HIBADH (3-hydroxyisobutyrate dehydrogenase, mitochondrial, UniProt P31937)
- DCUN1D4 (DCN1-like protein 4, UniProt Q92564)

hu.MAP: huMAP3_07131.1
Evidence: machine learning method evidence used in automatic assertion (ECO:0008004)

Complex: Predicted complex AFP-DCUN1D4-HIBADH
Complex Portal accession: CPX-23117